A KEGG organism pathway
Organism: Thiocystis violascens (Prokaryotes > Bacteria > other Gammaproteobacteria > Thiocystis)
Derived from the reference map by orthology, which does not show that the pathway is active here.

Reactions:
  3-Hydroxyanthranilate => Cinnavalininate. 2 3-Hydroxyanthranilate + 4 Oxygen <=> Cinnavalininate + 2 Superoxide + 2 Hydrogen peroxide + 2 H+ (R02670, EC 1.11.1.21). Catalysed by catalase-peroxidase: Thivi_1729, Thivi_4494.
  2-Oxoadipate => Glutaryl-CoA. 2-Oxoadipate + CoA + NAD+ <=> Glutaryl-CoA + CO2 + NADH + H+ (R01933, EC 1.2.1.-). Catalysed by dihydrolipoyl dehydrogenase: Thivi_0001, Thivi_3404; 2-oxoglutarate dehydrogenase E2 component (dihydrolipoamide succinyltransferase): Thivi_3854.
  Acetoacetyl-CoA => Acetyl-CoA. 2 Acetyl-CoA <=> CoA + Acetoacetyl-CoA (R00238, EC 2.3.1.9). Catalysed by acetyl-CoA C-acetyltransferase: Thivi_3439.

The pathway described above: Tryptophan metabolism - Thiocystis violascens
KEGG pathway tvi00380
Class: Metabolism > Amino acid metabolism
